7,8-dihydroneopterin triphosphate biosynthesis in Parasutterella muris

Class: Cofactor biosynthesis. Proteins placed by automatic annotation (unreviewed entries).

Sub-pathway: 7,8-dihydroneopterin triphosphate from GTP
Step 1 of 1: GTP cyclohydrolase I (EC 3.5.4.16). Genes: folE2 (E5987_12220, A0A6L6YKK1)
  GTP + H2O = 7,8-dihydroneopterin 3'-triphosphate + formate + H(+) [RHEA:17473]
